MapMan bin: Carbohydrate metabolism > oligosaccharide metabolism > galactinol synthase
Species: Allium sativum
Database: MapMan bin assignment (PLAZA 5.0)
Identifier: 3.4.1
Parent bin: Carbohydrate metabolism > oligosaccharide metabolism

Genes assigned to this bin (2):
- Asa8G03368
- Asa4G01351
